Organism: Tarenaya hassleriana
Source: MapMan bin assignment (PLAZA 5.0)

Genes assigned to this bin (2):
- THA.LOC104804420
- THA.LOC104820169

MapMan bin: Cell cycle organisation > organelle division > mitochondrion and peroxisome division > dynamin-like protein (DRP3)
Identifier: 13.6.2.1
Parent bin: Cell cycle organisation > organelle division > mitochondrion and peroxisome division
